One subsystem of EMBL GEMs Draconibacterium orientale FH5, a genome-scale metabolic model of Draconibacterium orientale FH5: 23 reactions and 17 genes.
The model file names no subsystems; reactions are grouped by the subsystem or pathway that their identifiers have in BiGG, VMH, KEGG or MetaCyc, so a group may be only a fragment of its pathway.

- Calcium [cytosol] + Sodium [periplasm] ⇌ Sodium [cytosol] + Calcium [periplasm]. Calcium / sodium antiporter (1:1), encoded by BMW53_RS09820 or BMW53_RS12130.
- H+ [cytosol] + 2 Chloride [periplasm] → 2 Chloride [cytosol] + H+ [periplasm]. Chloride transport out via proton antiport (2:1) (periplasm), encoded by BMW53_RS16655.
- Cu2+ [periplasm] → Cu2+ [cytosol]. Copper transport in via permease (no H+), encoded by BMW53_RS16295.
- ATP [cytosol] + H2O [cytosol] + Fe3+ [periplasm] → ADP [cytosol] + Fe3+ [cytosol] + H+ [cytosol] + Phosphate [cytosol]. Iron (III) transport via ABC system (periplasm to cytoplasm) (EC 3.6.3.30), no gene assigned.
- ATP [cytosol] + H2O [cytosol] + Molybdate [periplasm] → ADP [cytosol] + H+ [cytosol] + Molybdate [cytosol] + Phosphate [cytosol]. Molybdate transport via ABC system (periplasm) (EC 3.6.3.29), encoded by WP_038558408.1 and WP_051567821.1 and modC.
- Sodium [cytosol] + 2 H+ [periplasm] → 2 H+ [cytosol] + Sodium [periplasm]. Sodium proton antiporter (H:NA is 2) (periplasm), encoded by nhaA.
- Sodium [cytosol] + H+ [periplasm] → H+ [cytosol] + Sodium [periplasm]. Sodium transport out via proton antiport (cytoplasm to periplasm), encoded by BMW53_RS07385.
- Ammonium [periplasm] ⇌ Ammonium [cytosol]. Ammonia reversible transport (periplasm), encoded by BMW53_RS05330 (can also be spontaneous).
- Nickel [cytosol] + H+ [periplasm] → H+ [cytosol] + Nickel [periplasm]. Nickle (Ni+2) transport out via proton antiport (periplasm), encoded by BMW53_RS06480 or BMW53_RS02910.
- ATP [cytosol] + H2O [cytosol] + Sulfate [periplasm] → ADP [cytosol] + H+ [cytosol] + Phosphate [cytosol] + Sulfate [cytosol]. Sulfate transport via ABC system (periplasm) (EC 3.6.3.25), encoded by WP_038558408.1 and WP_051567821.1 and modC.
- Cadmium [cytosol] + H+ [periplasm] → H+ [cytosol] + Cadmium [periplasm]. Cadmium (Cd+2) transport out via proton antiport (periplasm), encoded by BMW53_RS06480 or BMW53_RS02910.
- Cadmium [periplasm] → Cadmium [cytosol]. Cadmium (+2) transport in via permease (no H+), encoded by BMW53_RS16295.
- Co2+ [cytosol] + H+ [periplasm] → H+ [cytosol] + Co2+ [periplasm]. Cobalt (Co+2) transport out via proton antiport (periplasm), encoded by BMW53_RS06480 or BMW53_RS02910.
- Co2+ [periplasm] → Co2+ [cytosol]. Cobalt transport in via permease (no H+), encoded by BMW53_RS16295.
- ATP [cytosol] + H2O [cytosol] + Fe2+ [periplasm] → ADP [cytosol] + Fe2+ [cytosol] + H+ [cytosol] + Phosphate [cytosol]. Iron (II) transport via ABC system (periplasm), encoded by era.
- Fe2+ [cytosol] + H+ [periplasm] → H+ [cytosol] + Fe2+ [periplasm]. Iron (Fe+2) transport out via proton antiport (periplasm), encoded by BMW53_RS06480.
- Fe2+ [periplasm] → Fe2+ [cytosol]. Iron (+2) transport in via permease (no H+), encoded by BMW53_RS16295.
- H+ [periplasm] + Potassium [periplasm] → H+ [cytosol] + Potassium [cytosol]. Potassium transport in via proton symport (periplasm), encoded by trkA or BMW53_RS04155 or (trkA and WP_081804955.1).
- Potassium [cytosol] + H+ [periplasm] → H+ [cytosol] + Potassium [periplasm]. Potassium transport out via proton antiport (periplasm), encoded by BMW53_RS07385 or BMW53_RS16785 or BMW53_RS04155.
- Mn2+ [cytosol] + H+ [periplasm] → H+ [cytosol] + Mn2+ [periplasm]. Manganese (Mn+2) transport out via proton antiport (periplasm), encoded by BMW53_RS06480 or BMW53_RS02910.
- Mn2+ [periplasm] → Mn2+ [cytosol]. Manganese transport in via permease (no H+), encoded by BMW53_RS16295.
- Zinc [cytosol] + H+ [periplasm] → H+ [cytosol] + Zinc [periplasm]. Zinc (Zn+2) transport out via proton antiport (periplasm), encoded by BMW53_RS06480 or BMW53_RS02910.
- Zinc [periplasm] → Zinc [cytosol]. Zinc transport in via permease (no H+), encoded by BMW53_RS16295.

Genes: BMW53_RS09820, BMW53_RS12130, BMW53_RS06480, BMW53_RS02910, BMW53_RS16295, BMW53_RS16655, era, trkA, BMW53_RS04155, WP_081804955.1, BMW53_RS07385, BMW53_RS16785, WP_038558408.1, WP_051567821.1, modC, nhaA, BMW53_RS05330

Subsystem: Inorganic Ion Transport and Metabolism